KBase model GCF_000725365.1: Nicotinate and nicotinamide metabolism
Organism: Terribacillus saccharophilus
12 reactions and 13 genes.
The model file names no subsystems; reactions are grouped by the subsystem or pathway that their identifiers have in BiGG, VMH, KEGG or MetaCyc, so a group may be only a fragment of its pathway.

- H2O + Nicotinamide ribonucleotide => Phosphate + N-Ribosylnicotinamide in the cytosol. Nicotinamide ribonucleotide phosphohydrolase (EC 3.1.3.5), encoded by GZ22_RS03920 and GZ22_RS12340 and GZ22_RS14170. KEGG R02323.
- Phosphate + N-Ribosylnicotinamide <=> H+ + Nicotinamide + Ribose 1-phosphate in the cytosol. N-Ribosylnicotinamide:orthophosphate ribosyltransferase (EC 2.4.2.1), encoded by deoD [GZ22_RS16785] and GZ22_RS08345. KEGG R02294.
- H2O + Nicotinamide => NH3 + Niacin in the cytosol. Nicotinamide amidohydrolase (EC 3.5.1.19, 3.5.1.4), encoded by GZ22_RS03625 and GZ22_RS11170. KEGG R01268.
- Phosphate + Nicotinate D-ribonucleoside <=> H+ + Niacin + Ribose 1-phosphate in the cytosol. Nicotinate D-ribonucleoside:orthophosphate ribosyltransferase (EC 2.4.2.1), encoded by deoD [GZ22_RS16785] and GZ22_RS08345. KEGG R02295.
- PPi + Nicotinate ribonucleotide <=> PRPP + Niacin in the cytosol. Nicotinate D-ribonucleotide:diphosphate phosphoribosyltransferase (EC 2.4.2.11), encoded by GZ22_RS03630 and GZ22_RS00475. KEGG R01724.
- H+ + PRPP + Quinolinate => CO2 + PPi + Nicotinate ribonucleotide in the cytosol. Nicotinate-nucleotide:pyrophosphate phosphoribosyltransferase (carboxylating) (EC 2.4.2.19), no gene assigned. KEGG R03348.
- H2O + Nicotinate ribonucleotide => Phosphate + Nicotinate D-ribonucleoside in the cytosol. Nicotinate D-ribonucleotide phosphohydrolase (EC 3.1.3.5), encoded by GZ22_RS14170 and GZ22_RS03920 and GZ22_RS12340. KEGG R03346.
- ATP + Nicotinate ribonucleotide <=> PPi + Deamido-NAD in the cytosol. ATP:nicotinamide-nucleotide adenylyltransferase (EC 2.7.7.1, 2.7.7.18), encoded by GZ22_RS09205 and nadD [GZ22_RS03635]. KEGG R03005.
- ATP + NH3 + Deamido-NAD => NAD + PPi + AMP + 2 H+ in the cytosol. deamido-NAD+:ammonia ligase (AMP-forming) (EC 6.3.1.5, 6.3.5.1), encoded by nadE [GZ22_RS00985]. KEGG R00189.
- ATP + NAD <=> NADP + ADP + H+ in the cytosol. ATP:NAD+ 2'-phosphotransferase (EC 2.7.1.23), encoded by GZ22_RS05005. KEGG R00104.
- NAD + L-Aspartate => NADH + 2 H+ + Iminoaspartate in the cytosol. L-aspartate:NAD+ oxidoreductase (deaminating) (EC 1.4.1.21), no gene assigned. KEGG R07410.
- Glycerone-phosphate + Iminoaspartate => 2 H2O + Phosphate + Quinolinate in the cytosol. glycerone phosphate:iminosuccinate alkyltransferase (cyclizing) (EC 2.5.1.72), no gene assigned. KEGG R04292.